A KEGG organism pathway
Organism: Ereboglobus luteus (Prokaryotes > Bacteria > Verrucomicrobiota > Ereboglobus)
Derived from the reference map by orthology, which does not show that the pathway is active here.

## Genes
* CKA38_00935: 3-deoxy-7-phosphoheptulonate synthase [K01626; EC 2.5.1.54]
* CKA38_01230: 3-deoxy-7-phosphoheptulonate synthase [K01626; EC 2.5.1.54]
* ribD (CKA38_00120): riboflavin biosynthesis protein RibD [K11752; EC 3.5.4.26, 1.1.1.193]
* CKA38_12710: multidrug transporter [K18139]
* CKA38_01950: ABC transporter substrate-binding protein [K15580]
* CKA38_08985: ABC transporter substrate-binding protein [K15580]
* CKA38_10210: peptide ABC transporter substrate-binding protein [K15580]
* CKA38_00515: ABC transporter [K15581]
* CKA38_00520: peptide ABC transporter permease [K15582]
* CKA38_06730: dipeptide/oligopeptide/nickel ABC transporter ATP-binding protein [K15583]
* CKA38_06735: peptide ABC transporter substrate-binding protein [K10823]
* CKA38_01435: hypothetical protein [K03217]
* CKA38_07330: protein translocase subunit SecDF [K12257]
* secE (CKA38_06835): preprotein translocase subunit SecE [K03073]
* secG (CKA38_11485): preprotein translocase subunit SecG [K03075]
* CKA38_07720: preprotein translocase subunit SecY [K03076]
* yajC (CKA38_07325): preprotein translocase subunit YajC [K03210]
* secA (CKA38_12340): preprotein translocase subunit SecA [K03070; EC 7.4.2.8]
* CKA38_11330: signal recognition particle-docking protein FtsY [K03110]
* CKA38_14890: signal recognition particle protein [K03106; EC 3.6.5.4]

The pathway described above: Quorum sensing - Ereboglobus luteus
KEGG pathway elut02024
Class: Cellular Processes > Cellular community - prokaryotes
